One subsystem of Corynebacterium-Pseudopelargi (paromita98/RECONSTRUCTION-OF-GENOME-SCALE-METABOLIC-MODEL), a genome-scale metabolic model of Corynebacterium pseudopelargi: 65 reactions and 3 genes.

- ATP + CoA + Butyrate -> PPi + H+ + AMP + Butyryl-CoA in the cytosol. Butanoate:CoA ligase (AMP-forming) (EC 6.2.1.3), encoded by NZ_CP033898_1_2130584_2132251. KEGG R01176; MetaNetX MNXR106852.
- ATP + CoA + Palmitate -> PPi + H+ + AMP + Palmitoyl-CoA in the cytosol. Palmitate:CoA ligase (AMP-forming) (EC 6.2.1.3), encoded by NZ_CP033898_1_2130584_2132251. KEGG R01280; MetaNetX MNXR99153.
- ATP + CoA + fa1 -> PPi + AMP + fa1coa in the cytosol. FACOAL140(ISO) (EC 6.2.1.3), encoded by NZ_CP033898_1_2130584_2132251.
- ATP + CoA + fa4 -> PPi + AMP + fa4coa in the cytosol. FACOAL150(anteiso) (EC 6.2.1.3), encoded by NZ_CP033898_1_2130584_2132251.
- ATP + CoA + fa3 -> PPi + AMP + fa3coa in the cytosol. FACOAL150(ISO) (EC 6.2.1.3), encoded by NZ_CP033898_1_2130584_2132251.
- ATP + CoA + fa6 -> PPi + AMP + fa6coa in the cytosol. FACOAL160(ISO) (EC 6.2.1.3), encoded by NZ_CP033898_1_2130584_2132251.
- ATP + CoA + fa12 -> PPi + AMP + fa12coa in the cytosol. FACOAL170(anteiso) (EC 6.2.1.3), encoded by NZ_CP033898_1_2130584_2132251.
- ATP + CoA + fa11 -> PPi + AMP + fa11coa in the cytosol. FACOAL170(ISO) (EC 6.2.1.3), encoded by NZ_CP033898_1_2130584_2132251.
- H+ + NADH + But-2-enoyl-[acyl-carrier protein] -> NAD + Butyryl-ACP in the cytosol. Butyryl-[acyl-carrier protein]:malonyl-CoA C-acyltransferase(decarboxylating, oxoacyl- and enoyl-reducing) (EC 2.3.1.85, 2.3.1.86), encoded by NZ_CP033898_1_502691_511651. KEGG R04429; MetaNetX MNXR108883.
- H+ + Butyryl-ACP + Malonyl-acyl-carrierprotein- -> CO2 + 3-Oxohexanoyl-[acp] + ACP in the cytosol. butyryl-[acyl-carrier protein]:malonyl-[acyl-carrier-protein] C-acyltransferase (decarboxylating) (EC 2.3.1.85, 2.3.1.86), encoded by NZ_CP033898_1_502691_511651. KEGG R04952; MetaNetX MNXR109245.
- NADP + D-3-Hydroxyhexanoyl-[acp] <-> H+ + NADPH + 3-Oxohexanoyl-[acp] in the cytosol. (3R)-3-Hydroxyhexanoyl-[acyl-carrier-protein]:NADP+ oxidoreductase (EC 2.3.1.85, 2.3.1.86), encoded by NZ_CP033898_1_502691_511651. KEGG R04953; MetaNetX MNXR94952.
- H+ + NADH + (2E)-Dodecenoyl-[acp] -> NAD + Dodecanoyl-ACP in the cytosol. Dodecanoyl-[acyl-carrier protein]:malonyl-CoA C-acyltransferase(decarboxylating, oxoacyl- and enoyl-reducing) (EC 2.3.1.85, 2.3.1.86), encoded by NZ_CP033898_1_502691_511651. KEGG R04724; MetaNetX MNXR109080.
- H+ + Dodecanoyl-ACP + Malonyl-acyl-carrierprotein- -> CO2 + 3-oxotetradecanoyl-acp + ACP in the cytosol. dodecanoyl-[acyl-carrier-protein]:malonyl-[acyl-carrier-protein] C-acyltransferase (decarboxylating) (EC 2.3.1.85, 2.3.1.86), encoded by NZ_CP033898_1_502691_511651. KEGG R04726; MetaNetX MNXR109082.
- NADP + HMA <-> H+ + NADPH + 3-oxotetradecanoyl-acp in the cytosol. (3R)-3-Hydroxytetradecanoyl-[acyl-carrier-protein]:NADP+ oxidoreductase (EC 2.3.1.85, 2.3.1.86), encoded by NZ_CP033898_1_502691_511651. KEGG R04566; MetaNetX MNXR94944.
- H2O + Dodecanoyl-ACP -> H+ + ACP + ddca in the cytosol. Dodecanoyl-[acyl-carrier-protein] hydrolase (EC 3.1.2.21), encoded by NZ_CP033898_1_121171_118997. KEGG R04014; MetaNetX MNXR108591.
- ATP + CoA + ddca -> PPi + H+ + AMP + Lauroyl-CoA in the cytosol. acyl-coenzyme A ligase (EC 6.2.1.3), encoded by NZ_CP033898_1_2130584_2132251. MetaNetX MNXR120051.
- D-3-Hydroxyhexanoyl-[acp] <-> H2O + (2E)-Hexenoyl-[acp] in the cytosol. (3R)-3-Hydroxybutanoyl-[acyl-carrier-protein] hydro-lyase (EC 2.3.1.85, 2.3.1.86), encoded by NZ_CP033898_1_502691_511651. KEGG R04954; MetaNetX MNXR94887.
- H+ + NADH + (2E)-Hexenoyl-[acp] -> NAD + Hexanoyl-ACP in the cytosol. Hexanoyl-[acyl-carrier protein]:malonyl-CoA C-acyltransferase(decarboxylating, oxoacyl- and enoyl-reducing) (EC 2.3.1.85, 2.3.1.86), encoded by NZ_CP033898_1_502691_511651. KEGG R04955; MetaNetX MNXR109246.
- H+ + Hexanoyl-ACP + Malonyl-acyl-carrierprotein- -> CO2 + 3-oxooctanoyl-acp + ACP in the cytosol. hexanoyl-[acyl-carrier protein]:malonyl-[acyl-carrier-protein] C-acyltransferase (decarboxylating) (EC 2.3.1.85, 2.3.1.86), encoded by NZ_CP033898_1_502691_511651. KEGG R04957; MetaNetX MNXR109248.
- NADP + (R)-3-Hydroxyoctanoyl-[acyl-carrier protein] <-> H+ + NADPH + 3-oxooctanoyl-acp in the cytosol. (3R)-3-Hydroxyoctanoyl-[acyl-carrier-protein]:NADP+ oxidoreductase (EC 2.3.1.85, 2.3.1.86), encoded by NZ_CP033898_1_502691_511651. KEGG R04536; MetaNetX MNXR94953.
- R-3-hydroxypalmitoyl-acyl-carrierprotein- <-> H2O + (2E)-Hexadecenoyl-[acp] in the cytosol. (3R)-3-Hydroxypalmitoyl-[acyl-carrier-protein] hydro-lyase (EC 2.3.1.85, 2.3.1.86), encoded by NZ_CP033898_1_502691_511651. KEGG R04544; MetaNetX MNXR94881.
- H+ + NADH + (2E)-Hexadecenoyl-[acp] -> NAD + hexadecanoyl-acp in the cytosol. Hexadecanoyl-[acyl-carrier protein]:malonyl-CoA C-acyltransferase(decarboxylating, oxoacyl- and enoyl-reducing) (EC 2.3.1.85, 2.3.1.86), encoded by NZ_CP033898_1_502691_511651. KEGG R04969; MetaNetX MNXR109258.
- (R)-3-Hydroxyoctanoyl-[acyl-carrier protein] -> H2O + (2E)-Octenoyl-[acp] in the cytosol. (3R)-3-Hydroxybutanoyl-[acyl-carrier-protein] hydro-lyase (EC 2.3.1.85, 2.3.1.86), encoded by NZ_CP033898_1_502691_511651. KEGG R04537; MetaNetX MNXR94888.
- H+ + NADH + (2E)-Octenoyl-[acp] -> NAD + Octanoyl-ACP in the cytosol. Octanoyl-[acyl-carrier protein]:malonyl-CoA C-acyltransferase(decarboxylating, oxoacyl- and enoyl-reducing) (EC 2.3.1.85, 2.3.1.86), encoded by NZ_CP033898_1_502691_511651. KEGG R04958; MetaNetX MNXR109249.
- H+ + Octanoyl-ACP + Malonyl-acyl-carrierprotein- -> CO2 + 3-oxodecanoyl-acp + ACP in the cytosol. Octanoyl-[acyl-carrier protein]:malonyl-[acyl-carrier-protein] C-acyltransferase (decarboxylating) (EC 2.3.1.85, 2.3.1.86), encoded by NZ_CP033898_1_502691_511651. KEGG R04960; MetaNetX MNXR109251.
- H+ + NADPH + 3-oxodecanoyl-acp -> NADP + (R)-3-Hydroxydecanoyl-[acyl-carrier protein] in the cytosol. (3R)-3-Hydroxydecanoyl-[acyl-carrier-protein]:NADP+ oxidoreductase (EC 2.3.1.85, 2.3.1.86), encoded by NZ_CP033898_1_502691_511651. KEGG R04534; MetaNetX MNXR94941.
- (R)-3-Hydroxydecanoyl-[acyl-carrier protein] <-> H2O + (2E)-Decenoyl-[acp] in the cytosol. (3R)-3-Hydroxybutanoyl-[acyl-carrier-protein] hydro-lyase (EC 2.3.1.85, 2.3.1.86), encoded by NZ_CP033898_1_502691_511651. KEGG R04535; MetaNetX MNXR94876.
- H+ + NADH + (2E)-Decenoyl-[acp] -> NAD + Decanoyl-ACP in the cytosol. Decanoyl-[acyl-carrier protein]:malonyl-CoA C-acyltransferase(decarboxylating, oxoacyl- and enoyl-reducing) (EC 2.3.1.85, 2.3.1.86), encoded by NZ_CP033898_1_502691_511651. KEGG R04961; MetaNetX MNXR109252.
- H+ + Decanoyl-ACP + Malonyl-acyl-carrierprotein- -> CO2 + 3-oxododecanoyl-acp + ACP in the cytosol. Decanoyl-[acyl-carrier protein]:malonyl-[acyl-carrier-protein] C-acyltransferase (decarboxylating) (EC 2.3.1.85, 2.3.1.86), encoded by NZ_CP033898_1_502691_511651. KEGG R04963; MetaNetX MNXR109254.
- NADP + D-3-Hydroxydodecanoyl-[acp] <-> H+ + NADPH + 3-oxododecanoyl-acp in the cytosol. (3R)-3-Hydroxydodecanoyl-[acyl-carrier-protein]:NADP+ oxidoreductase (EC 2.3.1.85, 2.3.1.86), encoded by NZ_CP033898_1_502691_511651. KEGG R04964; MetaNetX MNXR94942.
- H2O + Decanoyl-ACP -> H+ + ACP + Decanoate in the cytosol. fatty-acyl-ACP hydrolase (EC 3.1.2.14), no gene assigned. KEGG R08158; MetaNetX MNXR111735.
- ATP + CoA + Decanoate -> PPi + H+ + AMP + Decanoyl-CoA in the cytosol. fatty-acid--CoA ligase (decanoate), peroxisomal (EC 6.2.1.3), encoded by NZ_CP033898_1_2130584_2132251. MetaNetX MNXR118203.
- H2O + Octanoyl-ACP -> H+ + ACP + octanoate in the cytosol. fatty-acyl-ACP hydrolase (EC 3.1.2.14), no gene assigned. KEGG R08157; MetaNetX MNXR111734.
- ATP + CoA + octanoate -> PPi + H+ + AMP + Octanoyl-CoA in the cytosol. octanoyl-CoA ligase (EC 6.2.1.3), encoded by NZ_CP033898_1_2130584_2132251. MetaNetX MNXR99205.
- HMA <-> H2O + (2E)-Tetradecenoyl-[acp] in the cytosol. (3R)-3-Hydroxypalmitoyl-[acyl-carrier-protein] hydro-lyase (EC 2.3.1.85, 2.3.1.86), encoded by NZ_CP033898_1_502691_511651. KEGG R04568; MetaNetX MNXR94879.
- H+ + NADH + (2E)-Tetradecenoyl-[acp] -> NAD + Myristoyl-ACP in the cytosol. Tetradecanoyl-[acyl-carrier protein]:malonyl-CoA C-acyltransferase(decarboxylating, oxoacyl- and enoyl-reducing) (EC 2.3.1.85, 2.3.1.86), encoded by NZ_CP033898_1_502691_511651. KEGG R04966; MetaNetX MNXR109255.
- H+ + Myristoyl-ACP + Malonyl-acyl-carrierprotein- -> CO2 + 3-oxohexadecanoyl-acp + ACP in the cytosol. Tetradecanoyl-[acyl-carrier protein]:malonyl-[acyl-carrier-protein] C-acyltransferase (decarboxylating) (EC 2.3.1.85, 2.3.1.86), encoded by NZ_CP033898_1_502691_511651. KEGG R04968; MetaNetX MNXR109257.
- NADP + R-3-hydroxypalmitoyl-acyl-carrierprotein- <-> H+ + NADPH + 3-oxohexadecanoyl-acp in the cytosol. (3R)-3-Hydroxypalmitoyl-[acyl-carrier-protein]:NADP+ oxidoreductase (EC 2.3.1.85, 2.3.1.86), encoded by NZ_CP033898_1_502691_511651. KEGG R04543; MetaNetX MNXR94946.
- H2O + Myristoyl-ACP -> H+ + ACP + Myristic acid in the cytosol. fatty-acyl-ACP hydrolase (EC 3.1.2.14), no gene assigned. KEGG R08159; MetaNetX MNXR111736.
- ATP + CoA + Myristic acid -> PPi + H+ + AMP + Myristoyl-CoA in the cytosol. acyl-coenzyme A ligase (EC 6.2.1.3), encoded by NZ_CP033898_1_2130584_2132251.
- NADP + (R)-3-Hydroxybutanoyl-[acyl-carrier protein] <-> H+ + NADPH + Acetoacetyl-ACP in the cytosol. (3R)-3-Hydroxybutanoyl-[acyl-carrier protein]:NADP+ oxidoreductase (EC 2.3.1.85, 2.3.1.86), encoded by NZ_CP033898_1_502691_511651. KEGG R04533; MetaNetX MNXR94951.
- H+ + Malonyl-acyl-carrierprotein- + Acetyl-ACP -> CO2 + Acetoacetyl-ACP + ACP in the cytosol. Acyl-[acyl-carrier-protein]:malonyl-[acyl-carrier-protein] C-acyltransferase (decarboxylating) (EC 2.3.1.85, 2.3.1.86), encoded by NZ_CP033898_1_502691_511651. KEGG R04355; MetaNetX MNXR100912.
- ATP [cytosol] + CoA [cytosol] + H+ [extracellular space] + Decanoate [extracellular space] -> PPi [cytosol] + 2 H+ [cytosol] + AMP [cytosol] + Decanoyl-CoA [cytosol]. fatty-acid-CoA ligase (decanoate transport via vectoral Co-A coupling) (EC 6.2.1.3), encoded by NZ_CP033898_1_2130584_2132251.
- ATP [cytosol] + CoA [cytosol] + H+ [extracellular space] + ddca [extracellular space] -> PPi [cytosol] + 2 H+ [cytosol] + AMP [cytosol] + Lauroyl-CoA [cytosol]. fatty-acid-CoA ligase (dodecanoate transport via vectoral Co-A coupling) (EC 6.2.1.3), encoded by NZ_CP033898_1_2130584_2132251.
- ATP [cytosol] + CoA [cytosol] + H+ [extracellular space] + Myristic acid [extracellular space] -> PPi [cytosol] + 2 H+ [cytosol] + AMP [cytosol] + Myristoyl-CoA [cytosol]. fatty-acid-CoA ligase (tetradecanoate transport via vectoral Co-A coupling) (EC 6.2.1.3), encoded by NZ_CP033898_1_2130584_2132251.
- ATP [cytosol] + CoA [cytosol] + H+ [extracellular space] + tetradecenoate [extracellular space] -> PPi [cytosol] + H+ [cytosol] + AMP [cytosol] + Tetradecenoyl-CoA [cytosol]. fatty-acid-CoA ligase (tetradecenoate transport via vectoral Co-A coupling) (EC 6.2.1.3), encoded by NZ_CP033898_1_2130584_2132251.
- ATP [cytosol] + CoA [cytosol] + H+ [extracellular space] + Palmitate [extracellular space] -> PPi [cytosol] + 2 H+ [cytosol] + AMP [cytosol] + Palmitoyl-CoA [cytosol]. fatty-acid-CoA ligase (hexadecanoate transport via vectoral Co-A coupling) (EC 6.2.1.3), encoded by NZ_CP033898_1_2130584_2132251.
- ATP [cytosol] + CoA [cytosol] + H+ [extracellular space] + hexadecenoate [extracellular space] -> PPi [cytosol] + H+ [cytosol] + AMP [cytosol] + Hexadecenoyl-CoA [cytosol]. fatty-acid-CoA ligase (hexadecenoate transport via vectoral Co-A coupling) (EC 6.2.1.3), encoded by NZ_CP033898_1_2130584_2132251.
- ATP [cytosol] + CoA [cytosol] + H+ [extracellular space] + ocdca [extracellular space] -> PPi [cytosol] + 2 H+ [cytosol] + AMP [cytosol] + strcoa [cytosol]. fatty-acid-CoA ligase (octadecanoate transport via vectoral Co-A coupling) (EC 6.2.1.3), encoded by NZ_CP033898_1_2130584_2132251.
- ATP [cytosol] + CoA [cytosol] + H+ [extracellular space] + octadecenoate [extracellular space] -> PPi [cytosol] + H+ [cytosol] + AMP [cytosol] + Octadecenoyl-CoA [cytosol]. fatty-acid-CoA ligase (octadecenoate transport via vectoral Co-A coupling) (EC 6.2.1.3), encoded by NZ_CP033898_1_2130584_2132251.
- ATP [cytosol] + CoA [cytosol] + H+ [extracellular space] + Hexanoate [extracellular space] -> PPi [cytosol] + 2 H+ [cytosol] + AMP [cytosol] + Hexanoyl-CoA [cytosol]. fatty-acid-CoA ligase (hexanoate transport via vectoral Co-A coupling) (EC 6.2.1.3), encoded by NZ_CP033898_1_2130584_2132251.
- ATP [cytosol] + CoA [cytosol] + H+ [extracellular space] + octanoate [extracellular space] -> PPi [cytosol] + 2 H+ [cytosol] + AMP [cytosol] + Octanoyl-CoA [cytosol]. fatty-acid-CoA ligase (octanoate transport via vectoral Co-A coupling) (EC 6.2.1.3), encoded by NZ_CP033898_1_2130584_2132251.
- ATP + CoA + octadecynoate -> PPi + AMP + Octadecynoyl-CoA in the cytosol. fatty-acid--CoA ligase (octadecynoate) (EC 6.2.1.3), encoded by NZ_CP033898_1_2130584_2132251.
- H2O + Octadecanoyl-ACP -> H+ + ACP + ocdca in the cytosol. fatty-acyl-ACP hydrolase (EC 3.1.2.14), no gene assigned.
- ATP + CoA + ocdca -> PPi + H+ + AMP + strcoa in the cytosol. acyl-coenzyme A ligase (EC 6.2.1.3), encoded by NZ_CP033898_1_2130584_2132251. MetaNetX MNXR99164.
- ATP + CoA + Fatty acid (Iso-C16:1) <-> PPi + H+ + AMP + Iso-C16:1 CoA in the cytosol. fatty-acid--CoA ligase (Iso-C16:1) (EC 6.2.1.3), encoded by NZ_CP033898_1_2130584_2132251.
- ATP + CoA + Fatty acid (Anteiso-C17:1) <-> PPi + H+ + AMP + Anteiso-C17:1 CoA in the cytosol. fatty-acid--CoA ligase (anteiso-C17:1) (EC 6.2.1.3), encoded by NZ_CP033898_1_2130584_2132251.
- ATP + CoA + Fatty acid (Iso-C17:1) <-> PPi + H+ + AMP + Iso-C17:1 CoA in the cytosol. fatty-acid--CoA ligase (Iso-C17:1) (EC 6.2.1.3), encoded by NZ_CP033898_1_2130584_2132251.
- ATP + CoA + fa1 -> PPi + AMP + Iso-C14:0 CoA in the cytosol. fatty-acid--CoA ligase (Iso-C14:0) (EC 6.2.1.3), encoded by NZ_CP033898_1_2130584_2132251.
- ATP + CoA + fa4 -> PPi + AMP + Anteiso-C15:0 CoA in the cytosol. fatty-acid--CoA ligase (anteiso-C15:0) (EC 6.2.1.3), encoded by NZ_CP033898_1_2130584_2132251.
- ATP + CoA + fa3 -> PPi + AMP + Iso-C15:0 CoA in the cytosol. fatty-acid--CoA ligase (Iso-C15:0) (EC 6.2.1.3), encoded by NZ_CP033898_1_2130584_2132251.
- ATP + CoA + fa6 -> PPi + AMP + Iso-C16:0 CoA in the cytosol. fatty-acid--CoA ligase (Iso-C16:0) (EC 6.2.1.3), encoded by NZ_CP033898_1_2130584_2132251.
- ATP + CoA + fa11 -> PPi + AMP + Iso-C17:0 CoA in the cytosol. fatty-acid--CoA ligase (Iso-C17:0) (EC 6.2.1.3), encoded by NZ_CP033898_1_2130584_2132251.
- ATP + CoA + Oleate -> PPi + H+ + AMP + cis-octadec-9-enoyl-coa in the cytosol. acyl coa transferase (c18:1(c9)) (EC 6.2.1.3), encoded by NZ_CP033898_1_2130584_2132251. MetaNetX MNXR122919.
- H2O + Stearoyl-[acyl-carrier protein] -> H+ + ACP + ocdca in the cytosol. RXN-9548 (EC 3.1.2.14), no gene assigned.

Subsystem: palmitate biosynthesis II (type II fatty acid synthase)